Organism: Bordetella pertussis 18323. Proteins placed by automatic annotation (unreviewed entries).

Sub-pathway: lipid IV(A) from (3R)-3-hydroxytetradecanoyl-[acyl-carrier-protein] and UDP-N-acetyl-alpha-D-glucosamine
Step 1 of 6: acyl-[acyl-carrier-protein]--UDP-N-acetylglucosamine O-acyltransferase (EC 2.3.1.129). Genes: lpxA (BN118_1088, A0A0T7CLV9)
  a (3R)-hydroxyacyl-[ACP] + UDP-N-acetyl-alpha-D-glucosamine = a UDP-3-O-[(3R)-3-hydroxyacyl]-N-acetyl-alpha-D-glucosamine + holo-[ACP] [RHEA:67812]
Step 2 of 6: UDP-3-O-acyl-N-acetylglucosamine deacetylase (EC 3.5.1.108). Genes: lpxC (BN118_3139, A0A0T7CQ77)
  a UDP-3-O-[(3R)-3-hydroxyacyl]-N-acetyl-alpha-D-glucosamine + H2O = a UDP-3-O-[(3R)-3-hydroxyacyl]-alpha-D-glucosamine + acetate [RHEA:67816]
Step 4 of 6: UDP-2,3-diacylglucosamine diphosphatase (EC 3.6.1.54). Genes: lpxH (BN118_0904, A0A0T7CL29)
  UDP-2-N,3-O-bis[(3R)-3-hydroxytetradecanoyl]-alpha-D-glucosamine + H2O = 2-N,3-O-bis[(3R)-3-hydroxytetradecanoyl]-alpha-D-glucosaminyl 1-phosphate + UMP + 2 H(+) [RHEA:25213]
Step 6 of 6: tetraacyldisaccharide 4'-kinase (EC 2.7.1.130). Genes: lpxK (BN118_0654, A0A0T7CKF0)
  a lipid A disaccharide + ATP = a lipid IVA + ADP + H(+) [RHEA:67840]

Pathway: lipid IV(A) biosynthesis (glycolipid biosynthesis) in Bordetella pertussis 18323.
